One subsystem of AGORA2 Salmonella bongori serovar 66 z41 str SA19983605, a genome-scale metabolic model of Salmonella bongori serovar 66 z41 str SA19983605, version 2.01: 12 reactions and 13 genes.

- D-ribulose 5-phosphate(2-) => 3,4-dihydroxy-2-butanone 4-phosphate + Formate + H+ in the cytosol. 3,4-Dihydroxy-2-butanone-4-phosphate synthase (EC 4.1.99.12), encoded by LFZ56_RS03380 and LFZ56_RS10040.
- 4-(1-D-Ribitylamino)-5-aminouracil + 3,4-dihydroxy-2-butanone 4-phosphate => 6,7-Dimethyl-8-(1-D-ribityl)lumazine + 2 H2O + phosphate in the cytosol. riboflavin synthase (EC 2.5.1.9), encoded by LFZ56_RS16450.
- 2 6,7-Dimethyl-8-(1-D-ribityl)lumazine => 4-(1-D-Ribitylamino)-5-aminouracil + Riboflavin in the cytosol. riboflavin synthase (EC 2.5.1.9), encoded by LFZ56_RS11690.
- ATP + Riboflavin => ADP + FMN + H+ in the cytosol. Riboflavin Kinase (EC 2.7.1.26), encoded by LFZ56_RS18200 and LFZ56_RS18200.
- ATP + FMN + H+ => FAD + Diphosphate in the cytosol. FMN Adenylyltransferase (EC 2.7.7.2), encoded by LFZ56_RS18200 and LFZ56_RS18200.
- 4 Fe2+ + 4 H+ + O2 => 4 Fe3+ + 2 H2O in the cytosol. Ferroxidase (EC 1.16.3.1), encoded by LFZ56_RS14560.
- GTP + 3 H2O => 2,5-Diamino-6-hydroxy-4-(5-phosphoribosylamino)-pyrimidine + Formate + 2 H+ + Diphosphate in the cytosol. GTP cyclohydrolase II (EC 3.5.4.25), encoded by LFZ56_RS10040.
- 2,5-Diamino-6-hydroxy-4-(5-phosphoribosylamino)-pyrimidine + H2O + H+ => 5-Amino-6-(5-phosphoribosylamino)uracil + Ammonium in the cytosol. diaminohydroxyphosphoribosylaminopyrimidine deaminase (EC 3.5.4.26), encoded by LFZ56_RS16455 and LFZ56_RS16455.
- 5-Amino-6-(5-phosphoribosylamino)uracil + H+ + NADPH => 5-Amino-6-(5-phosphoribitylamino)uracil + NADP+ in the cytosol. 5-amino-6-(5-phosphoribosylamino)uracil reductase (EC 1.1.1.193), encoded by LFZ56_RS16455.
- 5-Amino-6-(5-phosphoribitylamino)uracil + H2O => 4-(1-D-Ribitylamino)-5-aminouracil + phosphate in the cytosol. pyrimidine phosphatase (EC 3.1.3.-), no gene assigned.
- ATP + GTP => AMP + Guanosine 3-diphosphate 5-triphosphate + H+ in the cytosol. GTP diphosphokinase (EC 2.7.6.5), encoded by LFZ56_RS04615 or LFZ56_RS00405.
- H2O + NMN => phosphate + N-Ribosylnicotinamide in the cytosol. 5-Nucleotidase (dTMP) (EC 3.1.3.35, 3.1.3.5, 3.1.3.89), encoded by (LFZ56_RS16065 or LFZ56_RS18250 or LFZ56_RS20740) or LFZ56_RS20170.

Genes: LFZ56_RS16455, LFZ56_RS03380, LFZ56_RS10040, LFZ56_RS14560, LFZ56_RS18200, LFZ56_RS04615, LFZ56_RS00405, LFZ56_RS16065, LFZ56_RS18250, LFZ56_RS20740, LFZ56_RS20170, LFZ56_RS16450, LFZ56_RS11690

Subsystem: Vitamin B2 metabolism